# Pantothenate and CoA biosynthesis - Streptomyces aurantiacus
KEGG pathway sgm00770
Organism: Streptomyces aurantiacus (Prokaryotes > Bacteria > Actinomycetota > Streptomyces)
Projected from a reference pathway through KEGG orthologs, so not all of it need apply to this organism.
Class: Metabolism > Metabolism of cofactors and vitamins

## Pantothenate biosynthesis, valine/L-aspartate => pantothenate (module M00119, complete in this genome)
1. L-Valine <=> 3-Methyl-2-oxobutanoic acid. L-Valine + 2-Oxoglutarate <=> 3-Methyl-2-oxobutanoic acid + L-Glutamate (R01214, EC 2.6.1.42). Catalysed by branched-chain amino acid aminotransferase: ilvE (GCM10017557_23480), GCM10017557_67800.
2. 3-Methyl-2-oxobutanoic acid => 2-Dehydropantoate. 5,10-Methylenetetrahydrofolate + 3-Methyl-2-oxobutanoic acid + H2O <=> Tetrahydrofolate + 2-Dehydropantoate (R01226, EC 2.1.2.11). Catalysed by 3-methyl-2-oxobutanoate hydroxymethyltransferase: panB (GCM10017557_59580).
3. 2-Dehydropantoate <=> (R)-Pantoate. (R)-Pantoate + NADP+ <=> 2-Dehydropantoate + NADPH + H+ (R02472, EC 1.1.1.169). Catalysed by 2-dehydropantoate 2-reductase: GCM10017557_13450, GCM10017557_17320, GCM10017557_23320.
4. New starting compound: L-Aspartate => beta-Alanine. L-Aspartate <=> beta-Alanine + CO2 (R00489, EC 4.1.1.11). Catalysed by aspartate 1-decarboxylase: panD (GCM10017557_09200).
5. (R)-Pantoate + beta-Alanine => Pantothenate. ATP + (R)-Pantoate + beta-Alanine <=> AMP + Diphosphate + Pantothenate (R02473, EC 6.3.2.1). Catalysed by pantoate--beta-alanine ligase: panC (GCM10017557_46720).

## Coenzyme A biosynthesis, pantothenate => CoA (module M00120, complete in this genome)
1. Pantothenate => D-4'-Phosphopantothenate. ATP + Pantothenate <=> ADP + D-4'-Phosphopantothenate (R03018, EC 2.7.1.33). Catalysed by type I pantothenate kinase: coaA (GCM10017557_49730); type III pantothenate kinase: coaX (GCM10017557_46750).
2. D-4'-Phosphopantothenate => (R)-4'-Phosphopantothenoyl-L-cysteine. CTP + D-4'-Phosphopantothenate + L-Cysteine <=> CMP + Diphosphate + (R)-4'-Phosphopantothenoyl-L-cysteine (R04231, EC 6.3.2.5). Catalysed by phosphopantothenoylcysteine decarboxylase / phosphopantothenate---cysteine ligase: GCM10017557_68470.
3. (R)-4'-Phosphopantothenoyl-L-cysteine => Pantetheine 4'-phosphate. (R)-4'-Phosphopantothenoyl-L-cysteine <=> Pantetheine 4'-phosphate + CO2 (R03269, EC 4.1.1.36). Catalysed by phosphopantothenoylcysteine decarboxylase / phosphopantothenate---cysteine ligase: GCM10017557_68470.
4. Pantetheine 4'-phosphate <=> Dephospho-CoA. ATP + Pantetheine 4'-phosphate <=> Diphosphate + Dephospho-CoA (R03035, EC 2.7.7.3). Catalysed by pantetheine-phosphate adenylyltransferase: coaD (GCM10017557_22960).
5. Dephospho-CoA => CoA. ATP + Dephospho-CoA <=> ADP + CoA (R00130, EC 2.7.1.24). Catalysed by dephospho-CoA kinase: coaE (GCM10017557_62260).

## Further reactions
- 3-Aminopropanal => beta-Alanine. 3-Aminopropanal + NAD+ + H2O <=> beta-Alanine + NADH + H+ (R00904, EC 1.2.1.3). Catalysed by aldehyde dehydrogenase (NAD+): GCM10017557_00500, GCM10017557_29770, GCM10017557_46320, GCM10017557_58430, GCM10017557_65640.
- CoA + Apo-[acyl-carrier protein] => Acyl-carrier protein + Adenosine 3',5'-bisphosphate. CoA + Apo-[acyl-carrier protein] <=> Adenosine 3',5'-bisphosphate + Acyl-carrier protein (R01625, EC 2.7.8.7, 2.7.8.-). Catalysed by holo-[acyl-carrier protein] synthase: acpS (GCM10017557_49810); enterobactin synthetase component D / holo-[acyl-carrier protein] synthase: GCM10017557_12500; 4'-phosphopantetheinyl transferase: GCM10017557_78230.
- Acyl-carrier protein => Pantetheine 4'-phosphate + Apo-[acyl-carrier protein]. Acyl-carrier protein + H2O <=> Pantetheine 4'-phosphate + Apo-[acyl-carrier protein] (R01623, EC 3.1.4.14). Catalysed by [acyl-carrier-protein] phosphodiesterase: GCM10017557_12510.
- Pyruvate => (S)-2-Acetolactate. (S)-2-Acetolactate + CO2 <=> 2 Pyruvate (R00226, EC 2.2.1.6). Catalysed by acetolactate synthase I/II/III large subunit: GCM10017557_23660, GCM10017557_53130, ilvB (GCM10017557_73360); acetolactate synthase I/III small subunit: ilvH (GCM10017557_23650).
- (S)-2-Acetolactate => (R)-2,3-Dihydroxy-3-methylbutanoate. (R)-2,3-Dihydroxy-3-methylbutanoate + NADP+ <=> (S)-2-Acetolactate + NADPH + H+ (R04439, EC 1.1.1.86). Catalysed by ketol-acid reductoisomerase: ilvC1 (GCM10017557_23640).
- (R)-2,3-Dihydroxy-3-methylbutanoate => 3-Methyl-2-oxobutanoic acid. (R)-2,3-Dihydroxy-3-methylbutanoate <=> 3-Methyl-2-oxobutanoic acid + H2O (R04441, EC 4.2.1.9). Catalysed by dihydroxy-acid dehydratase: GCM10017557_08000, ilvD (GCM10017557_47010).
- 5,6-Dihydrouracil => 3-Ureidopropionate. 5,6-Dihydrouracil + H2O <=> 3-Ureidopropionate (R02269, EC 3.5.2.2). Catalysed by dihydropyrimidinase: hyuA (GCM10017557_14660).
- 3-Ureidopropionate => beta-Alanine. 3-Ureidopropionate + H2O <=> beta-Alanine + CO2 + Ammonia (R00905, EC 3.5.1.6). Catalysed by beta-ureidopropionase: GCM10017557_14680; beta-ureidopropionase / N-carbamoyl-L-amino-acid hydrolase: GCM10017557_31880.
- Pantetheine => Pantetheine 4'-phosphate. ATP + Pantetheine <=> ADP + Pantetheine 4'-phosphate (R02971, EC 2.7.1.33). Catalysed by type I pantothenate kinase: coaA; type III pantothenate kinase: coaX.
- N-((R)-Pantothenoyl)-L-cysteine => (R)-4'-Phosphopantothenoyl-L-cysteine. ATP + N-((R)-Pantothenoyl)-L-cysteine <=> ADP + (R)-4'-Phosphopantothenoyl-L-cysteine (R04391, EC 2.7.1.33). Catalysed by type I pantothenate kinase: coaA; type III pantothenate kinase: coaX.

## Compounds on the reference map, across all species
CoA; Pyruvate; L-Aspartate; Adenosine 3',5'-bisphosphate; L-Cysteine; beta-Alanine; Uracil; 3-Methyl-2-oxobutanoic acid; L-Valine; Acyl-carrier protein; 5,6-Dihydrouracil; (R)-Pantoate; Spermine; Pantetheine; Pantothenate; Dephospho-CoA; 2-Dehydropantoate; (R)-4-Dehydropantoate; (R)-3,3-Dimethylmalate; Pantetheine 4'-phosphate; 3-Ureidopropionate; D-4'-Phosphopantothenate; Apo-[acyl-carrier protein]; N-((R)-Pantothenoyl)-L-cysteine; (R)-2,3-Dihydroxy-3-methylbutanoate; (R)-4'-Phosphopantothenoyl-L-cysteine; 3-Aminopropanal; Pantothenol; (S)-2-Acetolactate; (R)-4-Phosphopantoate

## Modules complete in this genome
- Valine/isoleucine biosynthesis, pyruvate => valine / 2-oxobutanoate => isoleucine (M00019)
- Pantothenate biosynthesis, valine/L-aspartate => pantothenate (M00119)
- Coenzyme A biosynthesis, pantothenate => CoA (M00120)

## Related pathways
- Glycolysis / Gluconeogenesis; Pyrimidine metabolism; Alanine, aspartate and glutamate metabolism; Cysteine and methionine metabolism; Arginine and proline metabolism; beta-Alanine metabolism; Propanoate metabolism
